# Protein modification > phosphorylation > TKL protein kinase superfamily > protein kinase (LRR-IX)

Organism: Quercus lobata
Source: MapMan bin assignment (PLAZA 5.0)

Genes assigned to this bin (8):
LOC115956219, LOC115994653, LOC115982483, QL08p005234, LOC115981658, TMK1, QL07p036767, QL93p0175_0070

Identifier: 18.4.1.9
Parent bin: Protein modification > phosphorylation > TKL protein kinase superfamily
